Carbohydrate-active enzymes of one genome, by CAZy family (locus or protein name [GenBank protein]).
Glycoside Hydrolases (GH) in 21 proteins; GlycosylTransferases (GT) in 54 proteins; Carbohydrate Esterases (CE) in 2 proteins; Carbohydrate-Binding Modules (CBM) in 4 proteins

GH1
  WV31_13835 [ARJ68161.1]
  WV31_08145 [ARJ65627.1]
GH3
  WV31_06830 [ARJ65389.1]
GH4
  WV31_08810 [ARJ65748.1]
GH17
  WV31_06435 [ARJ65313.1]
GH17+GT2
  WV31_18660 [ARJ68249.1]
GH19
  WV31_07490 [ARJ65507.1]
GH23
  WV31_06765 [ARJ65377.1]
  WV31_11670 [ARJ66270.1]
  WV31_18185 [ARJ67452.1]
  WV31_07410 [ARJ65491.1]
GH25
  WV31_19690 [ARJ67719.1]
GH73
  WV31_11650 [ARJ66266.1]
GH77
  WV31_18585 [ARJ67521.1]
GH102
  WV31_12460 [ARJ66419.1]
GH103
  WV31_07255 [ARJ65461.1]
GH108
  WV31_18020 [ARJ68234.1]
GH191
  WV31_15745 (fragment) [ARJ67019.1]
GHnc
  WV31_08315 [ARJ65658.1]
GT2
  WV31_13730 [ARJ66655.1]
  WV31_13185 [ARJ66553.1]
  WV31_16260 [ARJ67109.1]
  WV31_13395 [ARJ66592.1]
  WV31_09845 [ARJ65935.1]
  WV31_13255 [ARJ66567.1]
  WV31_17675 [ARJ67363.1]
  WV31_04450 [ARJ64969.1]
  WV31_13025 [ARJ66525.1]
  WV31_12895 [ARJ68148.1]
  WV31_12860 [ARJ66496.1]
  WV31_13065 [ARJ66532.1]
GT4
  WV31_13270 [ARJ66570.1]
  WV31_17250 [ARJ67287.1]
  WV31_01585 [ARJ64475.1]
  WV31_13310 [ARJ66577.1]
  WV31_13335 [ARJ66581.1]
  WV31_13330 [ARJ68155.1]
  WV31_13400 [ARJ66593.1]
  WV31_13340 [ARJ66582.1]
  WV31_13355 [ARJ66585.1]
  WV31_14445 [ARJ66785.1]
  WV31_17245 [ARJ67286.1]
  WV31_13655 [ARJ66641.1]
  WV31_13380 [ARJ66590.1]
GT5
  WV31_19385 [ARJ67662.1]
GT9
  WV31_14450 [ARJ66786.1]
  WV31_09545 [ARJ65886.1]
  WV31_03180 [ARJ64745.1]
  WV31_12210 [ARJ66372.1]
  WV31_13345 [ARJ66583.1]
GT19
  WV31_07185 [ARJ65449.1]
GT21
  WV31_00815 [ARJ67955.1]
GT28
  WV31_15595 [ARJ66991.1]
GT30
  WV31_03950 [ARJ64886.1]
GT35
  WV31_18590 (fragment) [ARJ67522.1]
GT41
  WV31_15775 [ARJ67023.1]
  WV31_09510 [ARJ65879.1]
  WV31_15860 [ARJ67039.1]
  WV31_02600 [ARJ67990.1]
  WV31_06210 [ARJ68063.1]
  WV31_07700 [ARJ65546.1]
  WV31_15855 [ARJ67038.1]
  WV31_07080 [ARJ65431.1]
GT51
  WV31_05095 [ARJ65082.1]
  WV31_03200 [ARJ64749.1]
GT119
  WV31_00990 [ARJ64369.1]
  WV31_15600 [ARJ66992.1]
GTnc
  WV31_12215 [ARJ66373.1]
  WV31_12220 [ARJ66374.1]
  WV31_02415 [ARJ64607.1]
  WV31_16795 [ARJ67206.1]
  WV31_16845 [ARJ67215.1]
CE4
  WV31_15140 [ARJ66913.1]
CE11
  WV31_15560 [ARJ68190.1]
CBM48+GH13
  WV31_18580 [ARJ67520.1]
  WV31_18565 [ARJ67517.1]
CBM50
  WV31_03485 [ARJ64803.1]
CBM50+CBM50
  WV31_06895 [ARJ65400.1]

Name of this entry: Magnetospirillum sp. ME-1.